Organism: Zhongshania antarctica. Proteins placed by automatic annotation (unreviewed entries).

Member: long-chain-acyl-CoA dehydrogenase (EC 1.3.8.8); medium-chain acyl-CoA dehydrogenase (EC 1.3.8.7). Genes: HNQ57_002079 (A0A840R607)
  a long-chain 2,3-saturated fatty acyl-CoA + oxidized [electron-transfer flavoprotein] + H(+) = a long-chain (2E)-enoyl-CoA + reduced [electron-transfer flavoprotein] [RHEA:17721]
  a medium-chain 2,3-saturated fatty acyl-CoA + oxidized [electron-transfer flavoprotein] + H(+) = a medium-chain (2E)-enoyl-CoA + reduced [electron-transfer flavoprotein] [RHEA:14477]
Member: 3-hydroxyacyl-CoA dehydrogenase (EC 1.1.1.35). Genes: HNQ57_000135 (A0A840QZY8), HNQ57_000183 (A0A840R020), HNQ57_002787 (A0A840R5L6), HNQ57_003531 (A0A840R9M6), HNQ57_003475 (A0A840R9Z8)
  a (3S)-3-hydroxyacyl-CoA + NAD(+) = a 3-oxoacyl-CoA + NADH + H(+) [RHEA:22432]
Other members. Genes: HNQ57_001469 (A0A840R443)

Pathway: fatty acid beta-oxidation (lipid metabolism) in Zhongshania antarctica.
